MapMan bin: Secondary metabolism > phenolics > flavonoid biosynthesis > anthocyanidins > leucoanthocyanidin reductase
Species: Malus domestica
Database: MapMan bin assignment (PLAZA 5.0)
Identifier: 9.2.2.10.4
Parent bin: Secondary metabolism > phenolics > flavonoid biosynthesis > anthocyanidins

Genes assigned to this bin (3):
- MD06G1211400
- MD13G1046900
- MD16G1048500
